Tetrahydrofolate interconversion in Microvirga aerophila

Class: One-carbon metabolism. Proteins placed by automatic annotation (unreviewed entries).

Member: glycine hydroxymethyltransferase (EC 2.1.2.1); D-alanine 2-hydroxymethyltransferase (EC 2.1.2.7). Genes: glyA (MAE02_47400, A0A512BYL3)
  (6R)-5,10-methylene-5,6,7,8-tetrahydrofolate + glycine + H2O = (6S)-5,6,7,8-tetrahydrofolate + L-serine [RHEA:15481]
  (6R)-5,10-methylene-5,6,7,8-tetrahydrofolate + D-alanine + H2O = 2-methylserine + (6S)-5,6,7,8-tetrahydrofolate [RHEA:10064]
Member: methylenetetrahydrofolate reductase (NADH) (EC 1.5.1.54); methylenetetrahydrofolate reductase [NAD(P)H] (EC 1.5.1.20). Genes: metF (MAE02_04750, A0A512BLD6)
  (6S)-5-methyl-5,6,7,8-tetrahydrofolate + NAD(+) = (6R)-5,10-methylene-5,6,7,8-tetrahydrofolate + NADH + H(+) [RHEA:19821]
Member: methylenetetrahydrofolate dehydrogenase (NADP(+)) (EC 1.5.1.5); methenyltetrahydrofolate cyclohydrolase (EC 3.5.4.9). Genes: folD (MAE02_02370, A0A512BKP4)
  (6R)-5,10-methylene-5,6,7,8-tetrahydrofolate + NADP(+) = (6R)-5,10-methenyltetrahydrofolate + NADPH [RHEA:22812]
  (6R)-5,10-methenyltetrahydrofolate + H2O = (6R)-10-formyltetrahydrofolate + H(+) [RHEA:23700]
